Translation factors in Allobaculum mucilyticum 128

Genome GCF_022701195.1 (Erysipelotrichia); 9 of 21 orthologous groups present.

- TufA, Translation elongation factor EF-Tu, a GTPase (COG0050): KWG62_RS07980 (WP_230226609.1, 394 aa)
- PrfA, Protein chain release factor RF1 (COG0216): KWG62_RS06365 (WP_230225754.1, 358 aa)
- Efp, Translation elongation factor P (EF-P)/translation initiation factor 5A (eIF-5A) (COG0231): KWG62_RS00260 (WP_230225612.1, 187 aa)
- Tsf, Translation elongation factor EF-Ts (COG0264): KWG62_RS10380 (WP_230226976.1, 297 aa)
- InfC, Translation initiation factor IF-3 (COG0290): KWG62_RS01645 (WP_230226327.1, 210 aa)
- InfA, Translation initiation factor IF-1 (COG0361): KWG62_RS08770 (WP_230228251.1, 72 aa)
- FusA, Translation elongation factor EF-G, a GTPase (COG0480): KWG62_RS01665 (WP_230226330.1, 835 aa), KWG62_RS07975 (WP_230226608.1, 690 aa), KWG62_RS11545 (WP_230225789.1, 690 aa)
- InfB, Translation initiation factor IF-2, a GTPase (COG0532): KWG62_RS00900 (WP_230226057.1, 626 aa)
- PrfB, Protein chain release factor PrfB (COG1186): KWG62_RS04415 (WP_230227459.1, 366 aa)
Not found in this genome: SUI1 (COG0023), Pth (COG0193), SUI2 (COG1093), GCD2 (COG1184), eRF1 (COG1503), GCD7 (COG1601), TIF6 (COG1976), EFB1 (COG2092), SelB (COG3276), PrfC (COG4108), TEF1 (COG5256), GCD11 (COG5257)
